# Nitrotoluene degradation - Paragemmobacter aquarius
KEGG pathway geh00633
Organism: Paragemmobacter aquarius (Prokaryotes > Bacteria > Alphaproteobacteria > Paragemmobacter)
Derived from the reference map by orthology, which does not show that the pathway is active here.
Class: Metabolism > Xenobiotics biodegradation and metabolism

Reactions
- Trinitrotoluene => 4-Hydroxylamino-2,6-dinitrotoluene. Trinitrotoluene + 2 NADPH + 2 H+ <=> 4-Hydroxylamino-2,6-dinitrotoluene + 2 NADP+ + H2O (R08014, EC 1.-.-.-). Catalysed by N-ethylmaleimide reductase: HYN69_14360, HYN69_10440.
- Trinitrotoluene => 4-Hydroxylamino-2,6-dinitrotoluene. Trinitrotoluene + 2 NADH + 2 H+ <=> 4-Hydroxylamino-2,6-dinitrotoluene + 2 NAD+ + H2O (R08017, EC 1.-.-.-). Catalysed by N-ethylmaleimide reductase: HYN69_14360, HYN69_10440.
- Trinitrotoluene => 2-Hydroxylamino-4,6-dinitrotoluene. Trinitrotoluene + 2 NADH + 2 H+ <=> 2-Hydroxylamino-4,6-dinitrotoluene + 2 NAD+ + H2O (R08042, EC 1.-.-.-). Catalysed by N-ethylmaleimide reductase: HYN69_14360, HYN69_10440.

Compounds on the reference map, across all species
4-Cresol; (S)-Methylmalonate semialdehyde; 2,4-Dinitrotoluene; 2,4-Diaminotoluene; Trinitrotoluene; 4-Hydroxylamino-2,6-dinitrotoluene; 2-Hydroxylamino-4,6-dinitrotoluene; 4-Amino-2,6-dinitrotoluene; 2-Amino-4,6-dinitrotoluene; 2,4-Diamino-6-nitrotoluene; 2,6-Diamino-4-nitrotoluene; 2-Amino-4-nitrotoluene; 2,4-Diamino-6-hydroxylaminotoluene; 2,4,6-Triaminotoluene; 2,4,6-Trihydroxytoluene; 2,4-Dihydroxylamino-6-nitrotoluene; 4-Amino-2-hydroxylamino-6-nitrotoluene; 4,4',6,6'-Tetranitro-2,2'-azoxytoluene; 2,4',6,6'-Tetranitro-2',4-azoxytoluene; 2,2',6,6'-Tetranitro-4,4'-azoxytoluene; 2-Amino-5-hydroxyl-4-hydroxylamino-6-nitrotoluene; 4-Acetamido-2-amino-6-nitrotoluene; 4-Methyl-5-nitrocatechol; 2-Hydroxy-5-methylquinone; 2,4,5-Trihydroxytoluene; cis,cis-2,4-Dihydroxy-5-methyl-6-oxo-2,4-hexadienoate; 4-Amino-2-nitrotoluene

Related pathways
- Valine, leucine and isoleucine degradation; Toluene degradation
